L-arginine biosynthesis in Janibacter hoylei PVAS-1

Class: Amino-acid biosynthesis. Proteins placed by automatic annotation (unreviewed entries).

Sub-pathway: N(2)-acetyl-L-ornithine from L-glutamate
Step 1 of 4: amino-acid N-acetyltransferase (EC 2.3.1.1); glutamate N-acetyltransferase (EC 2.3.1.35). Genes: argJ (CWN80_00050, K1E8W2)
  L-glutamate + acetyl-CoA = N-acetyl-L-glutamate + CoA + H(+) [RHEA:24292]
  N(2)-acetyl-L-ornithine + L-glutamate = N-acetyl-L-glutamate + L-ornithine [RHEA:15349]
Step 2 of 4: acetylglutamate kinase (EC 2.7.2.8). Genes: argB (CWN80_00045, K1ERM9)
  N-acetyl-L-glutamate + ATP = N-acetyl-L-glutamyl 5-phosphate + ADP [RHEA:14629]
Step 3 of 4: N-acetyl-gamma-glutamyl-phosphate reductase (EC 1.2.1.38). Genes: argC (CWN80_00055, A0A444BBL3)
  N-acetyl-L-glutamate 5-semialdehyde + phosphate + NADP(+) = N-acetyl-L-glutamyl 5-phosphate + NADPH + H(+) [RHEA:21588]
Step 4 of 4: acetylornithine transaminase (EC 2.6.1.11). Genes: argD (CWN80_00040, K1DZP5)
  N(2)-acetyl-L-ornithine + 2-oxoglutarate = N-acetyl-L-glutamate 5-semialdehyde + L-glutamate [RHEA:18049]

Sub-pathway: carbamoyl phosphate from bicarbonate
Step 1 of 1: carbamoyl-phosphate synthase (glutamine-hydrolyzing) (EC 6.3.5.5). Genes: carA (CWN80_14405, K1DVT9)
  hydrogencarbonate + L-glutamine + 2 ATP + H2O = carbamoyl phosphate + L-glutamate + 2 ADP + phosphate + 2 H(+) [RHEA:18633]
  L-glutamine + H2O = L-glutamate + NH4(+) [RHEA:15889]
Step 1 of 1: carbamoyl-phosphate synthase (glutamine-hydrolyzing) (EC 6.3.5.5); carbamoyl-phosphate synthase (ammonia) (EC 6.3.4.16). Genes: carB (CWN80_14410, K1E0U2)
  hydrogencarbonate + L-glutamine + 2 ATP + H2O = carbamoyl phosphate + L-glutamate + 2 ADP + phosphate + 2 H(+) [RHEA:18633]
  hydrogencarbonate + NH4(+) + 2 ATP = carbamoyl phosphate + 2 ADP + phosphate + 2 H(+) [RHEA:18029]

Sub-pathway: L-arginine from L-ornithine and carbamoyl phosphate
Step 2 of 3: argininosuccinate synthase (EC 6.3.4.5). Genes: argG (CWN80_00370, K1E460)
  L-citrulline + L-aspartate + ATP = 2-(N(omega)-L-arginino)succinate + AMP + diphosphate + H(+) [RHEA:10932]
Step 3 of 3: argininosuccinate lyase (EC 4.3.2.1). Genes: argH (CWN80_00025, A0A444BBI3)
  2-(N(omega)-L-arginino)succinate = fumarate + L-arginine [RHEA:24020]

Not placed at a step:
Other members. Genes: argR (CWN80_00030, K1E8W4)
